MapMan bin: Protein biosynthesis > ribosome biogenesis > rRNA biosynthesis > post-transcriptional rRNA modification > pseudouridylation > H/ACA small nucleolar ribonucleoprotein (snoRNP) rRNA pseudouridylation complex > core component Gar1
Species: Populus trichocarpa
Database: MapMan bin assignment (PLAZA 5.0)
Identifier: 17.1.1.2.2.1.2
Parent bin: Protein biosynthesis > ribosome biogenesis > rRNA biosynthesis > post-transcriptional rRNA modification > pseudouridylation > H/ACA small nucleolar ribonucleoprotein (snoRNP) rRNA pseudouridylation complex

Genes assigned to this bin (2):
- LOC18108236 (putative H/ACA ribonucleoprotein complex subunit 1-like protein 1)
- LOC7489670 (putative H/ACA ribonucleoprotein complex subunit 1-like protein 1)
